Organism: Danio rerio
Category: Metabolite Pathway / Metabolic

Reactions among these elements
1. Adenosine triphosphate + Riboflavin => Adenosine diphosphate + Flavin Mononucleotide; catalysed by Riboflavin kinase, riboflavin kinase
2. Adenosine triphosphate + Flavin Mononucleotide => FAD + Pyrophosphate; catalysed by FAD synthase, riboflavin kinase, FAD synthetase (flad1)

Proteins
FAD synthase (flad1, Q68EH8); Solute carrier family 52 member 2; Zgc:91854 protein; Riboflavin kinase; Acid phosphatase 1; Ectonucleotide pyrophosphatase/phosphodiesterase 1

Genes in the diagram
slc52a2, blvrb, rfk, acp1, enpp1

Compounds and other labels in the diagram
Adenosine diphosphate; Adenosine monophosphate; Adenosine triphosphate; FAD; Flavin Mononucleotide; Hydrogen Ion; NADP; NADPH; Phosphate; Pyrophosphate; Riboflavin; Riboflavin reduced; Water

References
PMID 12136096, PMID 11856310, PMID 12867427, PMID 16042598, PMID 23594743

Pathway: Riboflavin Metabolism (SMP0121170, PW122458)